DTTP biosynthesis in Periweissella fabalis

Class: Pyrimidine metabolism. Proteins placed by automatic annotation (unreviewed entries).

Member: thymidylate synthase (EC 2.1.1.45). Genes: thyA (HF964_00195, A0A7X6S2Q6)
  dUMP + (6R)-5,10-methylene-5,6,7,8-tetrahydrofolate = 7,8-dihydrofolate + dTMP [RHEA:12104]
